# Two-component system - Actinoplanes oblitus
KEGG pathway aou02020
Organism: Actinoplanes oblitus (Prokaryotes > Bacteria > Actinomycetota > Actinoplanes)
Projected from a reference pathway through KEGG orthologs, so not all of it need apply to this organism.
Only part of this genome's gene assignments is listed here.
Class: Environmental Information Processing > Signal transduction

Two-component signal transduction systems enable bacteria to sense, respond, and adapt to changes in their environment or in their intracellular state. Each two-component system consists of a sensor protein-histidine kinase (HK) and a response regulator (RR). In the prototypical two-component pathway, the sensor HK phosphorylates its own conserved His residue in response to a signal(s) in the environment. Subsequently, the phosphoryl group of HK is transferred onto a specific Asp residue on the RR. The activated RR can then effect changes in cellular physiology, often by regulating gene expression. Two-component pathways thus often enable cells to sense and respond to stimuli by inducing changes in transcription.

Interactions and regulation (reference wiring, genes placed by orthology):
- Orthophosphate is linked to ACTOB_002691 [phoR] (relation type not given).
- Orthophosphate is linked to ACTOB_008215 [senX3] (relation type not given).
- Potassium cation activates ACTOB_005036 [kdpD].
- ACTOB_005036 [kdpD] activates ACTOB_005035 [kdpE] by phosphorylation.
- CO is linked to ACTOB_002447 [devS]/ACTOB_004899 [devS]/ACTOB_006097 [devS] (relation type not given).
- Nitric oxide is linked to ACTOB_002447 [devS]/ACTOB_004899 [devS]/ACTOB_006097 [devS] (relation type not given).
- mtrB activates mtrA by phosphorylation.
- mtrA induces expression of dnaA.
- The complex of ACTOB_005666 [cheA]/ACTOB_007416 [cheA]/ACTOB_008272 [cheA] + ACTOB_003226 [mcp]/ACTOB_007422 [mcp] activates ACTOB_005863 [cheY]/ACTOB_008265 [cheY] and cheB/ACTOB_008269 [cheB] by phosphorylation.
- cheB/ACTOB_008269 [cheB] inhibits ACTOB_003226 [mcp]/ACTOB_007422 [mcp] by demethylation.
- ACTOB_003116 [cheR] group (ACTOB_003116 [cheR], ACTOB_005663 [cheR], ACTOB_007418 [cheR], ACTOB_008268 [cheR]) activates ACTOB_003226 [mcp]/ACTOB_007422 [mcp] by methylation.
- ACTOB_006497 [vanSAc] activates ACTOB_006496 [vanRAc] by phosphorylation.
- ACTOB_006496 [vanRAc] induces expression of vanA, vanX and ACTOB_001519 [vanY]/ACTOB_006495 [vanY].

Genes:
- ACTOB_007441: NAD-dependent malic enzyme [K00027; EC 1.1.1.38]
- ACTOB_007820: NADP-dependent malic enzyme [K00027; EC 1.1.1.38]
- ACTOB_002731: nitrate reductase subunit alpha [K00370; EC 1.7.5.1, 1.7.99.-]
- ACTOB_003856: nitrate reductase subunit alpha [K00370; EC 1.7.5.1, 1.7.99.-]
- narH (ACTOB_002732): nitrate reductase subunit beta [K00371; EC 1.7.5.1, 1.7.99.-]
- narH (ACTOB_003857): nitrate reductase subunit beta [K00371; EC 1.7.5.1, 1.7.99.-]
- narI (ACTOB_002734): respiratory nitrate reductase subunit gamma [K00374; EC 1.7.5.1, 1.7.99.-]
- narI (ACTOB_003859): respiratory nitrate reductase subunit gamma [K00374; EC 1.7.5.1, 1.7.99.-]
- ACTOB_002646: cytochrome ubiquinol oxidase subunit I [K00425; EC 7.1.1.7]
- ACTOB_006515: cytochrome ubiquinol oxidase subunit I [K00425; EC 7.1.1.7]
- cydB (ACTOB_002645): cytochrome d ubiquinol oxidase subunit II [K00426; EC 7.1.1.7]
- cydB (ACTOB_006514): cytochrome d ubiquinol oxidase subunit II [K00426; EC 7.1.1.7]
- ACTOB_003116: CheR family methyltransferase [K00575; EC 2.1.1.80]
- ACTOB_005663: CheR family methyltransferase [K00575; EC 2.1.1.80]
- ACTOB_007418: protein-glutamate O-methyltransferase CheR [K00575; EC 2.1.1.80]
- ACTOB_008268: CheR family methyltransferase [K00575; EC 2.1.1.80]
- ACTOB_000784: acetyl-CoA C-acetyltransferase [K00626; EC 2.3.1.9]
- ACTOB_002506: acetyl-CoA C-acetyltransferase [K00626; EC 2.3.1.9]
- ACTOB_003569: acetyl-CoA C-acyltransferase [K00626; EC 2.3.1.9]
- ACTOB_004145: thiolase domain-containing protein [K00626; EC 2.3.1.9]
- ACTOB_006069: acetyl-CoA C-acetyltransferase [K00626; EC 2.3.1.9]
- ACTOB_006350: enoyl-CoA hydratase-related protein [K00626; EC 2.3.1.9]
- ACTOB_007704: acetyl-CoA C-acetyltransferase [K00626; EC 2.3.1.9]
- ACTOB_007582: [protein-PII] uridylyltransferase [K00990; EC 2.7.7.59]
- ACTOB_001073: pectinesterase family protein [K01051; EC 3.1.1.11]
- ACTOB_001074: RICIN domain-containing protein [K01051; EC 3.1.1.11]
- ACTOB_004710: putative acyl-CoA thioester hydrolase [K01051; EC 3.1.1.11]
- ACTOB_005526: pectinesterase family protein [K01051; EC 3.1.1.11]
- ACTOB_006317: pectinesterase family protein [K01051; EC 3.1.1.11]
- ACTOB_001203: alkaline phosphatase D family protein [K01113; EC 3.1.3.1]
- ACTOB_002887: alkaline phosphatase D family protein [K01113; EC 3.1.3.1]
- ACTOB_006661: alkaline phosphatase D family protein [K01113; EC 3.1.3.1]
- ACTOB_008709: alkaline phosphatase D family protein [K01113; EC 3.1.3.1]
- ACTOB_001008: glycoside hydrolase family 9 protein [K01179; EC 3.2.1.4]
- ACTOB_001031: cellulase family glycosylhydrolase [K01179; EC 3.2.1.4]
- ACTOB_002173: glycoside hydrolase family 6 protein [K01179; EC 3.2.1.4]
- ACTOB_002831: glycoside hydrolase family 9 protein [K01179; EC 3.2.1.4]
- ACTOB_003910: glycoside hydrolase family 6 protein [K01179; EC 3.2.1.4]
- ACTOB_004491: cellulase family glycosylhydrolase [K01179; EC 3.2.1.4]
- ACTOB_004869: cellulase family glycosylhydrolase [K01179; EC 3.2.1.4]
- ACTOB_004929: cellulase family glycosylhydrolase [K01179; EC 3.2.1.4]
- ACTOB_004957: glycoside hydrolase family 9 protein [K01179; EC 3.2.1.4]
- ACTOB_004964: glycoside hydrolase family 6 protein [K01179; EC 3.2.1.4]
- ACTOB_005028: glycoside hydrolase family 6 protein [K01179; EC 3.2.1.4]
- ACTOB_005703: cellulase family glycosylhydrolase [K01179; EC 3.2.1.4]
- ACTOB_006163: glycoside hydrolase family 6 protein [K01179; EC 3.2.1.4]
- ACTOB_006575: glycoside hydrolase family 9 protein [K01179; EC 3.2.1.4]
- ACTOB_006605: cellulose binding domain-containing protein [K01179; EC 3.2.1.4]
- wecB (ACTOB_008078): UDP-N-acetylglucosamine 2-epimerase (non-hydrolyzing) [K01791; EC 5.1.3.14]
- wecB (ACTOB_008502): UDP-N-acetylglucosamine 2-epimerase (non-hydrolyzing) [K01791; EC 5.1.3.14]
- glnA (ACTOB_001530): type I glutamate--ammonia ligase [K01915; EC 6.3.1.2]
- glnA (ACTOB_001547): type I glutamate--ammonia ligase [K01915; EC 6.3.1.2]
- glnII (ACTOB_002403): glutamine synthetase [K01915; EC 6.3.1.2]
- ACTOB_007515: glutamine synthetase family protein [K01915; EC 6.3.1.2]
- ACTOB_001828: COX15/CtaA family protein [K02259; EC 1.17.99.9]
- ACTOB_000273: TadA family conjugal transfer-associated ATPase [K02283; EC 7.4.2.8]
- dnaA (ACTOB_000001): chromosomal replication initiator protein [K02313]
- ACTOB_006951: sigma-70 family RNA polymerase sigma factor [K02405]
- ACTOB_008260: flagellar motor protein [K02556]
- ACTOB_003226: methyl-accepting chemotaxis protein [K03406]
- ACTOB_007422: methyl-accepting chemotaxis protein [K03406]
- ACTOB_005666: response regulator [K03407; EC 2.7.13.3]
- ACTOB_007416: chemotaxis protein CheA [K03407; EC 2.7.13.3]
- ACTOB_008272: chemotaxis protein CheA [K03407; EC 2.7.13.3]
- cheB (ACTOB_005667): chemotaxis-specific protein-glutamate methyltransferase CheB [K03412; EC 3.1.1.61, 3.5.1.44]
- cheB (ACTOB_007420): chemotaxis-specific protein-glutamate methyltransferase CheB [K03412; EC 3.1.1.61, 3.5.1.44]
- ACTOB_008269: chemotaxis response regulator protein-glutamate methylesterase [K03412; EC 3.1.1.61, 3.5.1.44]
- ACTOB_005863: response regulator [K03413]
- ACTOB_008265: response regulator [K03413]
- ACTOB_006451: hydroxyisourate hydrolase [K07127; EC 3.5.2.17]
- uraH (ACTOB_006890): hydroxyisourate hydrolase [K07127; EC 3.5.2.17]
- ACTOB_001519: M15 family metallopeptidase [K07260; EC 3.4.17.14]
- ACTOB_006495: D-alanyl-D-alanine carboxypeptidase family protein [K07260; EC 3.4.17.14]
- ACTOB_002691: ATP-binding protein [K07636; EC 2.7.13.3]
- ACTOB_005036: DUF4118 domain-containing protein [K07646; EC 2.7.13.3]
- ACTOB_005716: HAMP domain-containing sensor histidine kinase [K07653; EC 2.7.13.3]
- mtrB (ACTOB_000895): MtrAB system histidine kinase MtrB [K07654; EC 2.7.13.3]
- ACTOB_005035: response regulator [K07667]
- mtrA (ACTOB_000894): two-component system, OmpR family, response regulator MtrA [K07670]
- ACTOB_002447: GAF domain-containing protein [K07682; EC 2.7.13.3]
- ACTOB_004899: GAF domain-containing sensor histidine kinase [K07682; EC 2.7.13.3]
- ACTOB_006097: GAF domain-containing protein [K07682; EC 2.7.13.3]
- ACTOB_008215: ATP-binding protein [K07768; EC 2.7.13.3]
- ACTOB_003413: histidine kinase [K07778; EC 2.7.13.3]
- ACTOB_004600: histidine kinase [K07778; EC 2.7.13.3]
- vanX (ACTOB_006506): D-Ala-D-Ala dipeptidase VanX [K08641; EC 3.4.13.22]
- ACTOB_001647: Crp/Fnr family transcriptional regulator [K10914]
- ACTOB_007668: Crp/Fnr family transcriptional regulator [K10914]
- ACTOB_008441: Crp/Fnr family transcriptional regulator [K10914]
- vanA (ACTOB_006505): D-alanine--(R)-lactate ligase [K15739; EC 6.1.2.1]
- ACTOB_006497: HAMP domain-containing sensor histidine kinase [K18351; EC 2.7.13.3]
- ACTOB_006496: response regulator transcription factor [K18352]
- ACTOB_005894: glycoside hydrolase family 6 protein [K19668; EC 3.2.1.91]
- ACTOB_007739: phosphotyrosine protein phosphatase [K25307; EC 3.1.3.48]
